L-arabinose degradation via L-ribulose in Vibrio hepatarius

Class: Carbohydrate degradation. Proteins placed by automatic annotation (unreviewed entries).

Sub-pathway: D-xylulose 5-phosphate from L-arabinose (bacterial route)
Step 1 of 3: L-arabinose isomerase (EC 5.3.1.4). Genes: araA (AKJ31_00475, A0A0M0I4M8)
  beta-L-arabinopyranose = L-ribulose [RHEA:14821]
Step 2 of 3: ribulokinase (EC 2.7.1.16). Genes: araB (AKJ31_00465, A0A0M0I3H7)
  D-ribulose + ATP = D-ribulose 5-phosphate + ADP + H(+) [RHEA:17601]
  L-ribulose + ATP = L-ribulose 5-phosphate + ADP + H(+) [RHEA:22072]
